Urate degradation in Stenomitos frigidus ULC18

Class: Purine metabolism. Proteins placed by automatic annotation (unreviewed entries).

Sub-pathway: (S)-allantoin from urate
Step 3 of 3: 2-oxo-4-hydroxy-4-carboxy-5-ureidoimidazoline decarboxylase (EC 4.1.1.97). Genes: uraD (C7B82_04965, A0A2T1EJD3)
  5-hydroxy-2-oxo-4-ureido-2,5-dihydro-1H-imidazole-5-carboxylate + H(+) = (S)-allantoin + CO2 [RHEA:26301]
